MapMan bin: Protein modification > phosphorylation > TKL protein kinase superfamily > protein kinase (LysM)
Species: Coffea canephora
Database: MapMan bin assignment (PLAZA 5.0)
Identifier: 18.4.1.21
Parent bin: Protein modification > phosphorylation > TKL protein kinase superfamily

Genes assigned to this bin (14):
Cc00_g20680, Cc02_g11160, Cc04_g02520, Cc04_g11330, Cc05_g03310, Cc05_g03320, Cc05_g03340, Cc07_g05210, Cc07_g05230, Cc09_g01300, Cc10_g13940, Cc11_g05030, Cc11_g11110, Cc11_g15550
